DNA replication - Streptomyces okerensis
KEGG pathway soke03030
Organism: Streptomyces okerensis (Prokaryotes > Bacteria > Actinomycetota > Streptomyces)
Derived from the reference map by orthology, which does not show that the pathway is active here.
Only part of this genome's gene assignments is listed here.
Class: Genetic Information Processing > Replication and repair

A complex network of interacting proteins and enzymes is required for DNA replication. Generally, DNA replication follows a multistep enzymatic pathway. At the DNA replication fork, a DNA helicase (DnaB or MCM complex) precedes the DNA synthetic machinery and unwinds the duplex parental DNA in cooperation with the SSB or RPA. On the leading strand, replication occurs continuously in a 5 to 3 direction, whereas on the lagging strand, DNA replication occurs discontinuously by synthesis and joining of short Okazaki fragments. In prokaryotes, the leading strand replication apparatus consists of a DNA polymerase (pol III core), a sliding clamp (beta), and a clamp loader (gamma delta complex). The DNA primase (DnaG) is needed to form RNA primers. Normally, during replication of the lagging-strand DNA template, an RNA primer is removed either by an RNase H or by the 5 to 3 exonuclease activity of DNA pol I, and the DNA ligase joins the Okazaki fragments. In eukaryotes, three DNA polymerases (alpha, delta, and epsilon) have been identified. DNA primase forms a permanent complex with DNA polymerase alpha. PCNA and RFC function as a clamp and a clamp loader. FEN 1 and RNase H1 remove the RNA from the Okazaki fragments and DNA ligase I joins the DNA.

## Genes
- ligA (ACE1N8_01835): DNA ligase (NAD+) [K01972; EC 6.5.1.2]
- ligA (ACE1N8_25255): DNA ligase (NAD+) [K01972; EC 6.5.1.2]
- dnaB (ACE1N8_17360): replicative DNA helicase [K02314; EC 5.6.2.3]
- dnaG (ACE1N8_11335): DNA primase [K02316; EC 2.7.7.101]
- polA (ACE1N8_08655): DNA polymerase I [K02335; EC 2.7.7.7]
- dnaE (ACE1N8_08980): DNA polymerase III subunit alpha [K02337; EC 2.7.7.7]
- dnaN (ACE1N8_17525): DNA polymerase III subunit beta [K02338; EC 2.7.7.7]
